Organism: Sus scrofa

Inferred computationally, by protein orthology, from the curated human pathway; names of forms and residue numbers follow that pathway's proteins.

Steps (the source gives no order):

Step 1. SLCO1B1 transports T3,T4 from extracellular region to cytosol
Reaction: T3,T4 [extracellular region] -> T3,T4 [cytosol]
Enzyme or catalyst: SLCO1B2(1-691) [plasma membrane], thyroid hormone transmembrane transporter activity
Where:
  T3,T4 = any of T3, T4
  T3 = 3,3',5-triiodo-L-thyronine zwitterion
  T4 = L-thyroxine zwitterion
Evidence (PubMed): 10601278, 11316767, 10358072

Step 2. SLCOs, SLC16A2 transport T3,T4 from extracellular region to cytosol
Reaction: T3,T4 [extracellular region] -> T3,T4 [cytosol]
Enzyme or catalyst: SLCOs, SLC16A2 dimer [plasma membrane], thyroid hormone transmembrane transporter activity
Where:
  SLCOs, SLC16A2 dimer = any of SLCO1B2(1-691), SLCO1C1, SLCO4A1, SLC16A2 dimer
  SLC16A2 dimer = complex of 2 SLC16A2
Evidence (PubMed): 10601278, 25527620, 11316767, 12351693, 10358072, 19797118, 30343886

Step 3. SLCO1B3 transports ALB:(GCCA, TCCA) from extracellular region to cytosol
Reaction: GCCA, TCCA [extracellular region] -> GCCA, TCCA [cytosol]
Enzyme or catalyst: SLCO1B2(1-702) [plasma membrane], bile acid transmembrane transporter activity
Where:
  GCCA, TCCA = any of GCCA, TCCA
  GCCA = glycocholate
  TCCA = taurocholate
Evidence (PubMed): 14699511, 12663868, 11159893
Follows, from another pathway: Efflux of bile salts from enterocytes to portal system by MRP3
Leads on, in another pathway, to: ABCB11 transports bile salts from cytosol to extracellular region

Step 4. SLCO2B1 has a narrow substrate specificity
Reaction: SLCO2B1 substrates [extracellular region] -> SLCO2B1 substrates [cytosol]
Enzyme or catalyst: SLCO2B1(1-709) [plasma membrane], secondary active transmembrane transporter activity
Where:
  SLCO2B1 substrates = any of E1S, BSP, DHEA-SO4
  E1S = estrone 3-sulfate(1-)
  BSP = bromosulfophthalein
  DHEA-SO4 = dehydroepiandrosterone sulfate(1-)
Evidence (PubMed): 11159893

Step 5. SLCO1A2 transports
Reaction: bile salts and acids [extracellular region] -> bile salts and acids [cytosol]
Enzyme or catalyst: SLCO1A2 [plasma membrane], bile acid transmembrane transporter activity
Where:
  bile salts and acids = any of CCA, GCCA, TCCA, CDCA, GCDCA, TCDCA
  CCA = cholate
  CDCA = chenodeoxycholate
  GCDCA = glycochenodeoxycholate
  TCDCA = taurochenodeoxycholate
Evidence (PubMed): 14699511, 12663868, 7557095
Follows, from another pathway: Efflux of bile salts from enterocytes to portal system by MRP3
Leads on, in another pathway, to: Cytosolic cholate and chenodeoxycholate are conjugated with Coenzyme A (SLC27A5 BACS); ABCB11 transports bile salts from cytosol to extracellular region

Step 6. Transport (influx) of glycocholate and taurocholate by OATP-C
Reaction: GCCA, TCCA [extracellular region] -> GCCA, TCCA [cytosol]
Enzyme or catalyst: SLCO1B2(1-691) [plasma membrane], bile acid transmembrane transporter activity
Evidence (PubMed): 10601278, 14699511, 12663868, 10358072, 11159893
Follows, from another pathway: Efflux of bile salts from enterocytes to portal system by MRP3
Leads on, in another pathway, to: ABCB11 transports bile salts from cytosol to extracellular region

Step 7. SLCO3A1 isoform 1 has a broad substrate specificity
Reaction: SLCO3A1 substrates [extracellular region] -> SLCO3A1 substrates [cytosol]
Enzyme or catalyst: SLCO3A1-1 [plasma membrane], secondary active transmembrane transporter activity
Where:
  SLCO3A1 substrates = any of PGE1, PGE2, T4, AVP(20-28)
  PGE1 = prostaglandin E1
  PGE2 = prostaglandin E2(1-)
Evidence (PubMed): 16971491

Step 8. PGT transports prostaglandins
Reaction: PGT substrates [extracellular region] -> PGT substrates [cytosol]
Enzyme or catalyst: SLCO2A1 [plasma membrane], prostaglandin transmembrane transporter activity
Where:
  PGT substrates = any of PGD2, PGE1, PGE2, PGF2a
  PGD2 = prostaglandin D2(1-)
  PGF2a = prostaglandin F2alpha(1-)
Evidence (PubMed): 8787677

Step 9. SLCO4C1 mediates the transport of digoxin
Reaction: DIGX [extracellular region] -> DIGX [cytosol]
Enzyme or catalyst: SLCO4C1 [plasma membrane], secondary active transmembrane transporter activity
Where:
  DIGX = digoxin
Evidence (PubMed): 14993604

Participating genes (10): AVP, SLC16A2, SLCO1A2, SLCO1B2, SLCO1C1, SLCO2A1, SLCO2B1, SLCO3A1, SLCO4A1, SLCO4C1

Name of the pathway: Transport of organic anions
Reactome R-SSC-879518; GO: sodium-independent organic anion transport (GO:0043252)

Part of: SLC-mediated transport of organic anions

Evidence (PubMed): 14579113